Pathway: Pyrimidine metabolism - Streptomyces laculatispora
KEGG pathway slai00240
Organism: Streptomyces laculatispora (Prokaryotes > Bacteria > Actinomycetota > Streptomyces)
The steps and any description are KEGG's general ones. This genome's genes are matched to them by orthology.
Only part of this genome's gene assignments is listed here.
Class: Metabolism > Nucleotide metabolism

## Pyrimidine deoxyribonucleotide biosynthesis, UDP => dTTP (module M00938, complete in this genome)
Step 1: UDP => dUDP. Reaction R02018.
Step 2: dUDP <=> dUTP. ATP + dUDP <=> ADP + dUTP (R02331, EC 2.7.4.6). Catalysed by nucleoside-diphosphate kinase: ndk (P8A22_26280).
Step 3: dUTP => dUMP. dUTP + H2O <=> dUMP + Diphosphate (R02100, EC 3.6.1.23). Catalysed by dUTP diphosphatase: dut (P8A22_09145).
Step 4: dUMP => dTMP. 5,10-Methylenetetrahydrofolate + dUMP + NADPH + H+ <=> Tetrahydrofolate + dTMP + NADP+ (R06613, EC 2.1.1.148). Catalysed by thymidylate synthase (FAD): thyX (P8A22_09845).
Step 5: dTMP => dTDP. Reaction R02094.
Step 6: dTDP <=> dTTP. ATP + dTDP <=> ADP + dTTP (R02093, EC 2.7.4.6). Catalysed by nucleoside-diphosphate kinase: ndk.

## Pyrimidine ribonucleotide biosynthesis, UMP => UDP/UTP,CDP/CTP (module M00052, partly present)
Step 1: UMP <=> UDP. ATP + UMP <=> ADP + UDP (R00158, EC 2.7.4.22). Catalysed by uridylate kinase: pyrH (P8A22_10260).
Step 2: UDP <=> UTP. ATP + UDP <=> ADP + UTP (R00156, EC 2.7.4.6). Catalysed by nucleoside-diphosphate kinase: ndk.
Step 3: UTP => CTP. Reaction R00571 or R00573.
Step 4: CTP <=> CDP. ATP + CDP <=> ADP + CTP (R00570, EC 2.7.4.6). Catalysed by nucleoside-diphosphate kinase: ndk.

## Further reactions
  5,6-Dihydrouracil <=> 3-Ureidopropionate. 5,6-Dihydrouracil + H2O <=> 3-Ureidopropionate (R02269, EC 3.5.2.2). Catalysed by dihydropyrimidinase: hydA (P8A22_05960).
  (R)-5,6-Dihydrothymine <=> (R)-3-Ureidoisobutyrate. (R)-5,6-Dihydrothymine + H2O <=> (R)-3-Ureidoisobutyrate (R03055, EC 3.5.2.2). Catalysed by dihydropyrimidinase: hydA.
  L-Glutamine => Carbamoyl phosphate. 2 ATP + L-Glutamine + HCO3- + H2O <=> 2 ADP + Orthophosphate + L-Glutamate + Carbamoyl phosphate (R00575, EC 6.3.5.5). Catalysed by carbamoyl-phosphate synthase large subunit: carB (P8A22_32635); carbamoyl-phosphate synthase small subunit: carA (P8A22_32630).
  Orotate + 5-Phospho-alpha-D-ribose 1-diphosphate <=> Orotidine 5'-phosphate. Orotidine 5'-phosphate + Diphosphate <=> Orotate + 5-Phospho-alpha-D-ribose 1-diphosphate (R01870, EC 2.4.2.10). Catalysed by orotate phosphoribosyltransferase: pyrE (P8A22_21045).
  Orotidine 5'-phosphate => UMP. Orotidine 5'-phosphate <=> UMP + CO2 (R00965, EC 4.1.1.23). Catalysed by orotidine-5'-phosphate decarboxylase: pyrF (P8A22_32645).
  Uracil => UMP. UMP + Diphosphate <=> Uracil + 5-Phospho-alpha-D-ribose 1-diphosphate (R00966, EC 2.4.2.9). Catalysed by uracil phosphoribosyltransferase: upp (P8A22_18925); pyrimidine operon attenuation protein / uracil phosphoribosyltransferase: pyrR (P8A22_32610).
  CMP <=> CDP. ATP + CMP <=> ADP + CDP (R00512, EC 2.7.4.25). Catalysed by CMP/dCMP kinase: cmk (P8A22_30710).
  dCDP <=> dCTP. ATP + dCDP <=> ADP + dCTP (R02326, EC 2.7.4.6). Catalysed by nucleoside-diphosphate kinase: ndk.
  dCMP <=> dCDP. ATP + dCMP <=> ADP + dCDP (R01665, EC 2.7.4.25). Catalysed by CMP/dCMP kinase: cmk.
  2'-Deoxy-5-hydroxymethylcytidine-5'-diphosphate => 2'-Deoxy-5-hydroxymethylcytidine-5'-triphosphate. 2'-Deoxy-5-hydroxymethylcytidine-5'-diphosphate + ATP <=> 2'-Deoxy-5-hydroxymethylcytidine-5'-triphosphate + ADP (R00139, EC 2.7.4.6). Catalysed by nucleoside-diphosphate kinase: ndk.
  Deoxycytidine => Deoxyuridine. Deoxycytidine + H2O <=> Deoxyuridine + Ammonia (R02485, EC 3.5.4.5). Catalysed by cytidine deaminase: P8A22_14485.
  dCTP => dUTP. dCTP + H2O <=> dUTP + Ammonia (R02325, EC 3.5.4.13). Catalysed by dCTP deaminase: dcd (P8A22_20940).
  Cytidine => Uridine. Cytidine + H2O <=> Uridine + Ammonia (R01878, EC 3.5.4.5). Catalysed by cytidine deaminase: P8A22_14485.
  2',3'-Cyclic UMP => 3'-UMP. 2',3'-Cyclic UMP + H2O <=> 3'-UMP (R03538, EC 3.1.4.16). Catalysed by 2',3'-cyclic-nucleotide 2'-phosphodiesterase / 3'-nucleotidase: P8A22_29285.
  3'-UMP => Uridine. 3'-UMP + H2O <=> Uridine + Orthophosphate (R01877, EC 3.1.3.6). Catalysed by 2',3'-cyclic-nucleotide 2'-phosphodiesterase / 3'-nucleotidase: P8A22_29285.
  2',3'-Cyclic CMP => 3'-CMP. 2',3'-Cyclic CMP + H2O <=> 3'-CMP (R03929, EC 3.1.4.16). Catalysed by 2',3'-cyclic-nucleotide 2'-phosphodiesterase / 3'-nucleotidase: P8A22_29285.
  3'-CMP => Cytidine. 3'-CMP + H2O <=> Cytidine + Orthophosphate (R02370, EC 3.1.3.6). Catalysed by 2',3'-cyclic-nucleotide 2'-phosphodiesterase / 3'-nucleotidase: P8A22_29285.

## Modules complete in this genome
  Pyrimidine deoxyribonucleotide biosynthesis, UDP => dTTP (M00938)
